Pathway: Monobactam biosynthesis - Acidilobus saccharovorans
KEGG pathway asc00261
Organism: Acidilobus saccharovorans (Prokaryotes > Archaea > Thermoproteota > Acidilobus)
The steps and any description are KEGG's general ones. This genome's genes are matched to them by orthology.
Only part of this genome's gene assignments is listed here.
Class: Metabolism > Biosynthesis of other secondary metabolites

Monobactams are beta-lactam antibiotics containing a monocyclic beta-lactam nucleus, which is structurally different from penicillin and cephalosporin core structures with another fused ring. This diagram shows biosynthesis of nocardicin A, a naturally occurring monobactam, via the pentapeptide formed by condensation of L-4-hydroxyphenylglycine (L-pHPG), L-arginine and L-serine. Other naturally occurring monobactams are also shown but the biosynthetic pathway is not yet fully characterized. Sulfazecin and other 3-aminomonobactamic acid derivatives are derived from serine or threonine, and tabtoxinine-beta-lactam is a phytotoxin. Aztreonam, a synthetic monobactam originally isolated as SQ 26,180 from Chromobacterium violaceum, is the first clinically used monobactam.

Reactions:
* Sulfate => Adenylyl sulfate. ATP + Sulfate <=> Diphosphate + Adenylyl sulfate (R00529, EC 2.7.7.4). Catalysed by sulfate adenylyltransferase: ASAC_0053.
* Pyruvate + L-Aspartate 4-semialdehyde => (2S,4S)-4-Hydroxy-2,3,4,5-tetrahydrodipicolinate. L-Aspartate 4-semialdehyde + Pyruvate <=> (2S,4S)-4-Hydroxy-2,3,4,5-tetrahydrodipicolinate + H2O (R10147, EC 4.3.3.7). Catalysed by 4-hydroxy-tetrahydrodipicolinate synthase: ASAC_0786.
